Amino acid metabolism > degradation > branched-chain amino acid > 3-hydroxyisobutyryl-CoA hydrolase (CHY)
Secale cereale, MapMan bin assignment (PLAZA 5.0)

Identifier: 4.2.7.4
Parent bin: Amino acid metabolism > degradation > branched-chain amino acid

Genes assigned to this bin (2):
- GWHGASIY002373
- GWHGASIY002768
